A KEGG organism pathway
Organism: Planococcus glaciei (Prokaryotes > Bacteria > Bacilli > Planococcus)
Projected from a reference pathway through KEGG orthologs, so not all of it need apply to this organism.

## Reaction sequence 1 (genes listed for only part of it)
1. UDP-N-acetyl-alpha-D-glucosamine => UDP-N-acetyl-2-amino-2-deoxy-D-glucuronate. UDP-N-acetyl-alpha-D-glucosamine + 2 NAD+ + H2O <=> UDP-N-acetyl-2-amino-2-deoxy-D-glucuronate + 2 NADH + 2 H+ (R00421, EC 1.1.1.136). Catalysed by UDP-N-acetyl-D-glucosamine/UDP-N-acetyl-D-galactosamine dehydrogenase: FK545_02820.
2. UDP-N-acetyl-2-amino-2-deoxy-D-glucuronate <=> UDP-N-acetyl-D-galactosaminuronic acid. Reaction R08706. No gene is listed for this step.
3. From the substrate of step 1: UDP-N-acetyl-alpha-D-glucosamine => UDP-N-acetyl-D-galactosamine. Reaction R00418. No gene is listed for this step.
4. UDP-N-acetyl-D-galactosamine => UDP-N-acetyl-D-galactosaminuronic acid. UDP-N-acetyl-D-galactosamine + 2 NAD+ + H2O <=> UDP-N-acetyl-D-galactosaminuronic acid + 2 NADH + 2 H+ (R06894, EC 1.1.1.-). Catalysed by UDP-N-acetyl-D-glucosamine/UDP-N-acetyl-D-galactosamine dehydrogenase: FK545_02820.

## Further reactions
- N-Acetyl-alpha-D-glucosamine 1-phosphate => UDP-N-acetyl-alpha-D-glucosamine. UTP + N-Acetyl-alpha-D-glucosamine 1-phosphate <=> Diphosphate + UDP-N-acetyl-alpha-D-glucosamine (R00416, EC 2.7.7.23). Catalysed by bifunctional UDP-N-acetylglucosamine pyrophosphorylase / glucosamine-1-phosphate N-acetyltransferase: glmU (FK545_07565).

This pathway is O-Antigen nucleotide sugar biosynthesis - Planococcus glaciei.
KEGG pathway pgq00541
Class: Metabolism > Glycan biosynthesis and metabolism
